asparagine degradation I

Organism: Homo sapiens
Source: HumanCyc 17.1
This pathway was predicted computationally in this organism.

Reaction steps:
1. L-asparagine + H2O => ammonia + H+ + L-aspartate (EC 3.5.1.1; ASPARAGHYD-RXN)
   enzyme: L-asparaginase, encoded by ASRGL1
   enzyme: Platelet-activating factor acetylhydrolase, encoded by ASPG

Genes (2): ASRGL1, ASPG

Identifier: ASPARAGINE-DEG1-PWY
Synonyms: asparagine degradation 1
Pathway class: L-asparagine Degradation
Evidence: computational
